Nutrient uptake > metal homeostasis > iron > regulation > bHLH-IVa-class iron homeostasis regulator
Lactuca sativa, MapMan bin assignment (PLAZA 5.0)

Identifier: 25.4.2.1.7
Parent bin: Nutrient uptake > metal homeostasis > iron > regulation

Genes assigned to this bin (10):
- Lsat_1_v5_gn_2_81741
- Lsat_1_v5_gn_2_81801
- Lsat_1_v5_gn_3_56760
- Lsat_1_v5_gn_3_84261
- Lsat_1_v5_gn_4_158841
- Lsat_1_v5_gn_4_158881
- Lsat_1_v5_gn_4_158921
- Lsat_1_v5_gn_5_110681
- Lsat_1_v5_gn_7_83480
- Lsat_1_v5_gn_9_114500
